EMBL GEMs Anaerovibrio lipolyticus DSM 3074: NAD Metabolism
Organism: Anaerovibrio lipolyticus DSM 3074
3 reactions and 4 genes.
The model file names no subsystems; reactions are grouped by the subsystem or pathway that their identifiers have in BiGG, VMH, KEGG or MetaCyc, so a group may be only a fragment of its pathway.

reaction | equation | compartment | EC | gene rule | PMID
NADS2: Nicotinate-mononucleotide adenylyltransferase | ATP + Deamino-NAD+ + L-Glutamine + H2O => AMP + L-Glutamate + H+ + NAD+ + Diphosphate | cytosol | 6.3.5.1 | WP_080325753.1 | -
NMNHYD: Nicotinamide ribonucleotide phosphohydrolase | H2O + NMN => Phosphate + N Ribosylnicotinamide C11H15N2O5 | cytosol | 3.1.3.5 | WP_080325720.1 or WP_080325746.1 | -
PNP: Purine nucleoside phosphorylase | Phosphate + N Ribosylnicotinamide C11H15N2O5 <=> H+ + Nicotinamide + Alpha-D-Ribose 1-phosphate | cytosol | 2.4.2.1 | WP_037329696.1 | -

Genes: WP_080325753.1, WP_080325720.1, WP_080325746.1, WP_037329696.1